# RNA biosynthesis > RNA polymerase II-dependent transcription > transcription co-activation > MEDIATOR complex > tail module > component MED23

Organism: Sorghum bicolor
Source: MapMan bin assignment (PLAZA 5.0)

Genes assigned to this bin (1):
- LOC8077684 (mediator of RNA polymerase II transcription subunit 23)

Identifier: 15.3.4.4.3.7
Parent bin: RNA biosynthesis > RNA polymerase II-dependent transcription > transcription co-activation > MEDIATOR complex > tail module
